Protein export - Stappia indica
KEGG pathway siw03060
Organism: Stappia indica (Prokaryotes > Bacteria > Alphaproteobacteria > Stappia)
Derived from the reference map by orthology, which does not show that the pathway is active here.
Class: Genetic Information Processing > Folding, sorting and degradation

Genes
- secY (GH266_04720): preprotein translocase subunit SecY [K03076]
- GH266_20330: hypothetical protein [K03076]
- secE (GH266_04885): preprotein translocase subunit SecE [K03073]
- secG (GH266_01660): preprotein translocase subunit SecG [K03075]
- secD (GH266_06965): protein translocase subunit SecD [K12257]
- yajC (GH266_01840): preprotein translocase subunit YajC [K03210]
- yidC (GH266_17175): membrane protein insertase YidC [K03217]
- secA (GH266_11045): preprotein translocase subunit SecA [K03070; EC 7.4.2.8]
- secB (GH266_14085): protein-export chaperone SecB [K03071]
- GH266_11655: signal recognition particle protein [K03106; EC 3.6.5.4]
- ffs (GH266_15355): signal recognition particle sRNA small type [K01983]
- ftsY (GH266_11890): signal recognition particle-docking protein FtsY [K03110]
- GH266_02025: twin-arginine translocase TatA/TatE family subunit [K03116]
- tatB (GH266_02020): twin-arginine translocase subunit TatB [K03117]
- tatC (GH266_02015): twin-arginine translocase subunit TatC [K03118]
- lepB (GH266_00375): signal peptidase I [K03100; EC 3.4.21.89]
- GH266_18165: signal peptidase II [K03101; EC 3.4.23.36]
